Pathway: Non-alcoholic fatty liver disease - Lutra lutra (Eurasian river otter)
KEGG pathway llv04932
Organism: Lutra lutra (Eurasian river otter) (Eukaryotes > Animals > Mammals > Carnivora)
Projected from a reference pathway through KEGG orthologs, so not all of it need apply to this organism.
Class: Human Diseases > Endocrine and metabolic disease

Non-alcoholic fatty liver disease (NAFLD) represents a spectrum ranging from simple steatosis to more severe steatohepatitis with hepatic inflammation and fibrosis, known as nonalcoholic steatohepatitis (NASH). NASH may further lead to cirrhosis and hepatocellular carcinoma (HCC). This map shows a stage-dependent progression of NAFLD. In the first stage of NAFLD, excess lipid accumulation has been demonstrated. The main cause is the induction of insulin resistance, which leads to a defect in insulin suppression of free fatty acids (FAAs) disposal. In addition, two transcription factors, SREBP-1c and PPAR-alpha, activate key enzymes of lipogenesis and increase the synthesis of FAAs in liver. In the second stage, as a consequence of the progression to NASH, the production of reactive oxygen species (ROS) is enhanced due to oxidation stress through mitochondrial beta-oxidation of fatty acids and endoplamic reticulum (ER) stress, leading to lipid peroxidation. The lipid peroxidation can further cause the production of cytokines (Fas ligand, TNF-alpha, IL-8 and TGF), promoting cell death, inflammation and fibrosis. The activation of JNK, which is induced by ER stress, TNF-alpha and FAAs, is also associated with NAFLD progression. Increased JNK promotes cytokine production and initiation of HCC.

Interactions and regulation (reference wiring, genes placed by orthology)
* TNF activates TNFRSF1A.
* TNFRSF1A indirectly activates NFKB1/RELA.
* NFKB1/RELA induces expression of IL6.
* IL6 activates IL6R.
* IL6R indirectly induces expression of SOCS3.
* SOCS3 inhibits IRS1/IRS2.
* IRS1/IRS2 activates PIK3CD group (PIK3CD, PIK3CA, PIK3CB, PIK3R2, PIK3R3, PIK3R1).
* PIK3CD group indirectly activates AKT3/AKT2/AKT1.
* AKT3/AKT2/AKT1 inhibits GSK3A/GSK3B by phosphorylation.
* INS activates INSR.
* INSR activates IRS1/IRS2.
* LEP activates LEPR.
* LEPR indirectly activates PRKAA2 group (PRKAA2, PRKAA1, PRKAB1, PRKAB2, PRKAG2, PRKAG3, PRKAG1).
* D-Glucose activates MLXIP/MLX/MLXIPL.
* MLXIP/MLX/MLXIPL induces expression of PKLR.
* NR1H3 binds RXRA.
* The complex of NR1H3 + RXRA induces expression of SREBF1.
* ADIPOQ activates ADIPOR1/ADIPOR2.
* ADIPOQ indirectly activates PPARA.
* ADIPOR1/ADIPOR2 indirectly activates PRKAA2 group.
* PPARA binds RXRA.
* Fatty acid indirectly activates PPARA, CDC42/125094750 [CDC42]/125107993 [CDC42], RAC1/125101158 [RAC1], TNF, ERN1 and EIF2AK3.
* Fatty acid activates FASLG.
* TNF indirectly activates MAPK8/MAPK10/MAPK9.
* MAPK8/MAPK10/MAPK9 activates ITCH by phosphorylation.
* ITCH indirectly activates CASP8.
* CASP8 activates BID.
* BID indirectly activates 125080891 [CYC]/125082666 [CYC]/125109865 [CYC].
* 125080891 [CYC]/125082666 [CYC]/125109865 [CYC] indirectly activates CASP3 and CASP7.
* RAC1/125101158 [RAC1] activates MAP3K11.
* MAP3K11 indirectly activates MAPK8/MAPK10/MAPK9.
* MAPK8/MAPK10/MAPK9 activates FOS/JUN.
* CDC42/125094750 [CDC42]/125107993 [CDC42] activates MAP3K11.
* EIF2AK3 phosphorylates EIF2S1.
* EIF2S1 activates ATF4.
* ATF4 activates DDIT3.
* DDIT3 activates BCL2L11.
* BCL2L11 activates BAX/125086017 [BAX].
* ERN1 activates TRAF2 and XBP1.
* XBP1 induces expression of CEBPA.
* TRAF2 activates MAP3K5 and IKBKB.
* MAP3K5 activates MAPK8/MAPK10/MAPK9.
* IKBKB activates NFKB1/RELA.
* NFKB1/RELA induces expression of IL1A/IL1B and TNF.
* FASLG activates FAS.
* FAS indirectly activates CASP8.

Genes
* SDHA (125100859): succinate dehydrogenase [ubiquinone] flavoprotein subunit, mitochondrial isoform X1 [K00234; EC 1.3.5.1]
* SDHB (125097891): succinate dehydrogenase [ubiquinone] iron-sulfur subunit, mitochondrial [K00235; EC 1.3.5.1]
* SDHC (125085786): succinate dehydrogenase (ubiquinone) cytochrome b560 subunit [K00236]
* SDHD (125110335): succinate dehydrogenase (ubiquinone) membrane anchor subunit [K00237]
* 125089498: cytochrome b-c1 complex subunit Rieske, mitochondrial [K00411; EC 7.1.1.8]
* CYTB (71922431): cytochrome b [K00412]
* 125097461: ubiquinol-cytochrome c reductase cytochrome c1 subunit [K00413]
* 125080688: ubiquinol-cytochrome c reductase core subunit 1 [K00414]
* 125090285: ubiquinol-cytochrome c reductase core subunit 2 [K00415]
* 125095337: ubiquinol-cytochrome c reductase core subunit 2 [K00415]
* 125097897: ubiquinol-cytochrome c reductase subunit 6 [K00416]
* 125088620: ubiquinol-cytochrome c reductase subunit 7 [K00417]
* 125098858: ubiquinol-cytochrome c reductase subunit 7 [K00417]
* 125099302: ubiquinol-cytochrome c reductase subunit 7 [K00417]
* 125100787: ubiquinol-cytochrome c reductase subunit 8 [K00418]
* 125082667: ubiquinol-cytochrome c reductase subunit 9 [K00419]
* 125084995: ubiquinol-cytochrome c reductase subunit 9 [K00419]
* 125089233: ubiquinol-cytochrome c reductase subunit 10 [K00420]
* 125094379: ubiquinol-cytochrome c reductase subunit 10 [K00420]
* PIK3CD (125096824): phosphatidylinositol 4,5-bisphosphate 3-kinase catalytic subunit delta isoform isoform X1 [K00922; EC 2.7.1.153]
* PIK3CA (125100627): phosphatidylinositol 4,5-bisphosphate 3-kinase catalytic subunit alpha isoform [K00922; EC 2.7.1.153]
* PIK3CB (125103868): phosphatidylinositol 4,5-bisphosphate 3-kinase catalytic subunit beta isoform [K00922; EC 2.7.1.153]
* 125086017: apoptosis regulator BAX-like [K02159]
* BAX (125089829): apoptosis regulator BAX [K02159]
* CASP3 (125091274): caspase-3 [K02187; EC 3.4.22.56]
* COX1 (71922412): cytochrome c oxidase subunit I [K02256; EC 7.1.1.9]
* COX2 (71922415): cytochrome c oxidase subunit II [K02261]
* COX3 (71922419): cytochrome c oxidase subunit III [K02262]
* 125085010: cytochrome c oxidase subunit 4 [K02263]
* 125089146: cytochrome c oxidase subunit 4 [K02263]
* 125109679: cytochrome c oxidase subunit 4 [K02263]
* 125084063: cytochrome c oxidase subunit 5a [K02264]
* 125105228: cytochrome c oxidase subunit 5a [K02264]
* 125109731: cytochrome c oxidase subunit 5b [K02265]
* 125078878: cytochrome c oxidase subunit 6a [K02266]
* 125081662: cytochrome c oxidase subunit 6a [K02266]
* 125090669: cytochrome c oxidase subunit 6a [K02266]
* 125088465: cytochrome c oxidase subunit 6b [K02267]
* 125089137: cytochrome c oxidase subunit 6b [K02267]
* 125097548: cytochrome c oxidase subunit 6b [K02267]
* 125102537: cytochrome c oxidase subunit 6b [K02267]
* 125088454: cytochrome c oxidase subunit 7a [K02270]
* 125091830: cytochrome c oxidase subunit 7a [K02270]
* 125101862: cytochrome c oxidase subunit 7a [K02270]
* 125106771: cytochrome c oxidase subunit 7a [K02270]
* COX7A2L (125108724): cytochrome c oxidase subunit 7a [K02270]
* 125078870: cytochrome c oxidase subunit 7b [K02271]
* 125091810: cytochrome c oxidase subunit 7b [K02271]
* 125094364: cytochrome c oxidase subunit 7b [K02271]
* 125097679: cytochrome c oxidase subunit 7b [K02271]
* 125100628: cytochrome c oxidase subunit 7c [K02272]
* 125078677: cytochrome c oxidase subunit 8 [K02273]
* 125091285: cytochrome c oxidase subunit 8 [K02273]
* 125103906: cytochrome c oxidase subunit 8 [K02273]
* NFKB1 (125093224): nuclear factor NF-kappa-B p105 subunit isoform X1 [K02580]
* PIK3R2 (125082268): phosphatidylinositol 3-kinase regulatory subunit beta [K02649]
* PIK3R3 (125097558): phosphatidylinositol 3-kinase regulatory subunit gamma [K02649]
* PIK3R1 (125099801): phosphatidylinositol 3-kinase regulatory subunit alpha isoform X1 [K02649]
* GSK3B (125097853): glycogen synthase kinase-3 beta isoform X1 [K03083; EC 2.7.11.26]
* TNF (125103142): tumor necrosis factor isoform X1 [K03156]
* TNFRSF1A (125107758): tumor necrosis factor receptor superfamily member 1A-like isoform X1 [K03158]
* TRAF2 (125083298): TNF receptor-associated factor 2 isoform X1 [K03173; EC 2.3.2.27]
* EIF2S1 (125105209): eukaryotic translation initiation factor 2 subunit 1 [K03237]
* NDUFS1 (125095035): NADH-ubiquinone oxidoreductase 75 kDa subunit, mitochondrial isoform X1 [K03934; EC 7.1.1.2]
* NDUFS2 (125085766): NADH dehydrogenase [ubiquinone] iron-sulfur protein 2, mitochondrial [K03935; EC 7.1.1.2]
* NDUFS3 (125078280): NADH dehydrogenase [ubiquinone] iron-sulfur protein 3, mitochondrial [K03936; EC 7.1.1.2]
* 125096286: LOW QUALITY PROTEIN: NADH dehydrogenase [ubiquinone] iron-sulfur protein 3, mitochondrial-like [K03936; EC 7.1.1.2]
* NDUFS4 (125100031): NADH dehydrogenase (ubiquinone) Fe-S protein 4 [K03937]
* NDUFS5 (125097856): NADH dehydrogenase (ubiquinone) Fe-S protein 5 [K03938]
* NDUFS6 (125100336): NADH dehydrogenase (ubiquinone) Fe-S protein 6 [K03939]
* NDUFS7 (125089153): NADH dehydrogenase [ubiquinone] iron-sulfur protein 7, mitochondrial isoform X1 [K03940; EC 7.1.1.2]
* NDUFS8 (125078801): NADH dehydrogenase [ubiquinone] iron-sulfur protein 8, mitochondrial isoform X1 [K03941; EC 7.1.1.2]
* 125104453: NADH dehydrogenase [ubiquinone] iron-sulfur protein 8, mitochondrial-like [K03941; EC 7.1.1.2]
* NDUFV1 (125079144): NADH dehydrogenase [ubiquinone] flavoprotein 1, mitochondrial [K03942; EC 7.1.1.2]
* NDUFV2 (125081923): NADH dehydrogenase [ubiquinone] flavoprotein 2, mitochondrial isoform X1 [K03943; EC 7.1.1.2]
* 125107912: LOW QUALITY PROTEIN: NADH dehydrogenase [ubiquinone] flavoprotein 2, mitochondrial-like [K03943; EC 7.1.1.2]
* NDUFV3 (125093717): NADH dehydrogenase (ubiquinone) flavoprotein 3 [K03944]
* NDUFA1 (125091362): NADH dehydrogenase (ubiquinone) 1 alpha subcomplex subunit 1 [K03945]
* 125108496: NADH dehydrogenase (ubiquinone) 1 alpha subcomplex subunit 1 [K03945]
* 125094229: NADH dehydrogenase (ubiquinone) 1 alpha subcomplex subunit 2 [K03946]
* NDUFA2 (125100354): NADH dehydrogenase (ubiquinone) 1 alpha subcomplex subunit 2 [K03946]
* NDUFA3 (125088848): NADH dehydrogenase (ubiquinone) 1 alpha subcomplex subunit 3 [K03947]
* COXFA4 (125081117): NADH dehydrogenase (ubiquinone) 1 alpha subcomplex subunit 4 [K03948]
* COXFA4L2 (125107352): NADH dehydrogenase (ubiquinone) 1 alpha subcomplex subunit 4 [K03948]
* NDUFA5 (125080931): NADH dehydrogenase (ubiquinone) 1 alpha subcomplex subunit 5 [K03949]
* 125091808: NADH dehydrogenase (ubiquinone) 1 alpha subcomplex subunit 5 [K03949]
* 125094078: NADH dehydrogenase (ubiquinone) 1 alpha subcomplex subunit 5 [K03949]
* NDUFA6 (125106375): NADH dehydrogenase (ubiquinone) 1 alpha subcomplex subunit 6 [K03950]
* NDUFA7 (125085932): NADH dehydrogenase (ubiquinone) 1 alpha subcomplex subunit 7 [K03951]
* NDUFA8 (125083711): NADH dehydrogenase (ubiquinone) 1 alpha subcomplex subunit 8 [K03952]
* 125088846: NADH dehydrogenase (ubiquinone) 1 alpha subcomplex subunit 8 [K03952]
* NDUFA9 (125106590): NADH dehydrogenase (ubiquinone) 1 alpha subcomplex subunit 9 [K03953]
* NDUFA10 (125095304): NADH dehydrogenase (ubiquinone) 1 alpha subcomplex subunit 10 [K03954]
* NDUFAB1 (125090987): NADH dehydrogenase (ubiquinone) 1 alpha/beta subcomplex 1, acyl-carrier protein [K03955]
* NDUFA11 (125088449): NADH dehydrogenase (ubiquinone) 1 alpha subcomplex subunit 11 [K03956]
* 125085582: NADH dehydrogenase (ubiquinone) 1 beta subcomplex subunit 1 [K03957]
* 125091537: NADH dehydrogenase (ubiquinone) 1 beta subcomplex subunit 1 [K03957]
* NDUFB2 (125080587): NADH dehydrogenase (ubiquinone) 1 beta subcomplex subunit 2 [K03958]
* NDUFB3 (125094996): NADH dehydrogenase (ubiquinone) 1 beta subcomplex subunit 3 [K03959]
* NDUFB4 (125097907): NADH dehydrogenase (ubiquinone) 1 beta subcomplex subunit 4 [K03960]
* NDUFB5 (125100711): NADH dehydrogenase (ubiquinone) 1 beta subcomplex subunit 5 [K03961]
* NDUFB6 (125083630): NADH dehydrogenase (ubiquinone) 1 beta subcomplex subunit 6 [K03962]
* NDUFB7 (125083554): NADH dehydrogenase (ubiquinone) 1 beta subcomplex subunit 7 [K03963]
* NDUFB8 (125085175): NADH dehydrogenase (ubiquinone) 1 beta subcomplex subunit 8 [K03964]
* NDUFB9 (125096953): NADH dehydrogenase (ubiquinone) 1 beta subcomplex subunit 9 [K03965]
* NDUFB10 (125090506): NADH dehydrogenase (ubiquinone) 1 beta subcomplex subunit 10 [K03966]
* 125104059: NADH dehydrogenase (ubiquinone) 1 beta subcomplex subunit 10 [K03966]
* NDUFC1 (125093405): NADH dehydrogenase (ubiquinone) 1 subunit C1 [K03967]
* 125107051: NADH dehydrogenase (ubiquinone) 1 subunit C1 [K03967]
* NDUFC2 (125078368): NADH dehydrogenase (ubiquinone) 1 subunit C2 [K03968]
* ATF4 (125106338): cyclic AMP-dependent transcription factor ATF-4 [K04374]
* FOS (125105343): protein c-Fos [K04379]
* IL1A (125109147): interleukin 1 alpha [K04383]
* FASLG (125086282): tumor necrosis factor ligand superfamily member 6 [K04389]
* FAS (125084890): tumor necrosis factor receptor superfamily member 6-like [K04390]
* RAC1 (125090900): ras-related C3 botulinum toxin substrate 1 [K04392]
* 125101158: ras-related C3 botulinum toxin substrate 1-like [K04392]
* 125094750: cell division control protein 42 homolog [K04393]
* CDC42 (125097697): cell division control protein 42 homolog isoform X1 [K04393]
* 125107993: cell division control protein 42 homolog [K04393]
* CASP7 (125084583): caspase-7 [K04397; EC 3.4.22.60]
* CASP8 (125094998): caspase-8-like isoform X1 [K04398; EC 3.4.22.61]
* MAP3K11 (125078716): mitogen-activated protein kinase kinase kinase 11 [K04419; EC 2.7.11.25]
* MAP3K5 (125103005): mitogen-activated protein kinase kinase kinase 5 [K04426; EC 2.7.11.25]
* MAPK8 (125084526): mitogen-activated protein kinase 8 isoform X1 [K04440; EC 2.7.11.24]
* MAPK10 (125093137): mitogen-activated protein kinase 10 isoform X1 [K04440; EC 2.7.11.24]
* MAPK9 (125099732): mitogen-activated protein kinase 9 isoform X1 [K04440; EC 2.7.11.24]
* 125096321: mitogen-activated protein kinase 13-like [K04441; EC 2.7.11.24]
* MAPK14 (125101777): mitogen-activated protein kinase 14 isoform X1 [K04441; EC 2.7.11.24]
* MAPK13 (125103018): mitogen-activated protein kinase 13 [K04441; EC 2.7.11.24]
* MAPK12 (125106184): mitogen-activated protein kinase 12 isoform X1 [K04441; EC 2.7.11.24]
* MAPK11 (125106185): mitogen-activated protein kinase 11 isoform X1 [K04441; EC 2.7.11.24]
* JUN (125098159): transcription factor Jun [K04448]
* DDIT3 (125106097): DNA damage-inducible transcript 3 protein [K04452]
* AKT3 (125086439): RAC-gamma serine/threonine-protein kinase isoform X1 [K04456; EC 2.7.11.1]
* AKT2 (125089561): RAC-beta serine/threonine-protein kinase isoform X1 [K04456; EC 2.7.11.1]
* AKT1 (125104283): RAC-alpha serine/threonine-protein kinase [K04456; EC 2.7.11.1]
* IL1B (125109148): interleukin-1 beta [K04519]
* INS (125079072): insulin [K04526]
* INSR (125085453): insulin receptor isoform X1 [K04527; EC 2.7.10.1]
* SOCS3 (125086889): suppressor of cytokine signaling 3 [K04696]
* BID (125106056): BH3 interacting domain death agonist [K04726]
* RELA (125078405): transcription factor p65 isoform X1 [K04735]
* IL6R (125086464): interleukin-6 receptor subunit alpha-like isoform X1 [K05055]
* LEPR (125097207): leptin receptor isoform X1 [K05062]
* IL6 (125081177): interleukin 6 [K05405]
* LEP (125081429): leptin [K05424]
* ITCH (125108541): E3 ubiquitin-protein ligase Itchy homolog isoform X1 [K05632; EC 2.3.2.26]
* IRS2 (125094825): insulin receptor substrate 2 [K07187]
* SREBF1 (125087485): sterol regulatory element-binding protein 1 isoform X1 [K07197]
* PRKAA2 (125096749): 5'-AMP-activated protein kinase catalytic subunit alpha-2 isoform X1 [K07198; EC 2.7.11.31]
* PRKAA1 (125100268): 5'-AMP-activated protein kinase catalytic subunit alpha-1 isoform X1 [K07198; EC 2.7.11.31]
* PRKAB1 (125081898): 5'-AMP-activated protein kinase, regulatory beta subunit [K07199]
* PRKAB2 (125097369): 5'-AMP-activated protein kinase, regulatory beta subunit [K07199]
* PRKAG2 (125080474): 5'-AMP-activated protein kinase, regulatory gamma subunit [K07200]
* PRKAG3 (125096032): 5'-AMP-activated protein kinase, regulatory gamma subunit [K07200]
* PRKAG1 (125107078): 5'-AMP-activated protein kinase, regulatory gamma subunit [K07200]
* IKBKB (125094028): inhibitor of nuclear factor kappa-B kinase subunit beta [K07209; EC 2.7.11.10]
* PPARA (125106785): peroxisome proliferator-activated receptor alpha [K07294]
* ADIPOQ (125101922): adiponectin [K07296]
* ADIPOR1 (125085711): adiponectin receptor protein 1 [K07297]
* ADIPOR2 (125106411): adiponectin receptor protein 2 isoform X1 [K07297]
* 125085126: cytochrome P450 family 2 subfamily E1 [K07415; EC 1.14.14.-]
* RXRA (125083110): retinoic acid receptor RXR-alpha [K08524]
* PPARG (125108518): peroxisome proliferator-activated receptor gamma isoform X1 [K08530]
* NR1H3 (125078753): oxysterols receptor LXR-alpha isoform X1 [K08536]
* 125080891: cytochrome c [K08738]
* 125082666: cytochrome c [K08738]
* 125109865: cytochrome c [K08738]
* GSK3A (125088817): glycogen synthase kinase-3 alpha [K08822; EC 2.7.11.26]
* ERN1 (125086988): serine/threonine-protein kinase/endoribonuclease IRE1 isoform X1 [K08852; EC 2.7.11.1, 3.1.26.-]
* EIF2AK3 (125108962): eukaryotic translation initiation factor 2-alpha kinase 3 [K08860; EC 2.7.11.1]
* XBP1 (125081642): LOW QUALITY PROTEIN: uncharacterized protein LOC125081642 [K09027]
* CEBPA (125089775): CCAAT/enhancer-binding protein alpha [K09055]
* MLXIP (125081896): MLX-interacting protein [K09113]
* MLX (125087288): max-like protein X isoform X1 [K09113]
* MLXIPL (125090852): carbohydrate-responsive element-binding protein isoform X1 [K09113]
* CXCL8 (125094403): interleukin-8 [K10030]
* NDUFB11 (125091408): NADH dehydrogenase (ubiquinone) 1 beta subcomplex subunit 11 [K11351]
* NDUFA12 (125106370): NADH dehydrogenase (ubiquinone) 1 alpha subcomplex subunit 12 [K11352]
* NDUFA13 (125081657): NADH dehydrogenase (ubiquinone) 1 alpha subcomplex subunit 13 [K11353]
* PKLR (125086191): pyruvate kinase PKLR isoform X1 [K12406; EC 2.7.1.40]
* TGFB1 (125089683): transforming growth factor beta-1 proprotein isoform X1 [K13375]
* IRS1 (125095145): insulin receptor substrate 1 [K16172]
* BCL2L11 (125108514): Bcl-2-like protein 11 [K16341]
